Butanoate metabolism in Legionella israelensis Bercovier 4
Subsystem of EMBL GEMs Legionella israelensis Bercovier 4, a genome-scale metabolic model of Legionella israelensis Bercovier 4. It holds 3 reactions and 3 genes.
The model file names no subsystems; reactions are grouped by the subsystem or pathway that their identifiers have in BiGG, VMH, KEGG or MetaCyc, so a group may be only a fragment of its pathway.

1. Acetoin dehydrogenase, EC 1.1.1.303
   Nicotinamide adenine dinucleotide + R Acetoin → H+ + Nicotinamide adenine dinucleotide - reduced + Diacetyl  (cytosol)
   Genes: WP_082636453.1

2. Acetoin dehydrogenase
   Nicotinamide adenine dinucleotide phosphate + R Acetoin → H+ + Nicotinamide adenine dinucleotide phosphate - reduced + Diacetyl  (cytosol)
   Genes: WP_082636453.1

3. HCO3 equilibration reaction, EC 4.2.1.1
   CO2 + H2O ⇌ H+ + Bicarbonate  (cytosol)
   Genes: WP_058501140.1 or WP_058501141.1 (can also be spontaneous)

Genes: WP_082636453.1, WP_058501140.1, WP_058501141.1